Peptidoglycan recycling in Pseudochrobactrum saccharolyticum

Class: Cell wall biogenesis. Proteins placed by automatic annotation (unreviewed entries).

Member: anhydro-N-acetylmuramic acid kinase (EC 2.7.1.170). Genes: anmK (HNQ68_001685, A0A7W8AIS2)
  1,6-anhydro-N-acetyl-beta-muramate + ATP + H2O = N-acetyl-D-muramate 6-phosphate + ADP + H(+) [RHEA:24952]
